Organism: Rothia amarae. Proteins placed by automatic annotation (unreviewed entries).

Other members. Genes: IDM48_08830 (A0A7H2BIH9)

Pathway: protein glycosylation (protein modification) in Rothia amarae.
